EMBL GEMs Hugenholtzia roseola DSM 9546: Glycine and Serine Metabolism
Organism: Hugenholtzia roseola DSM 9546
8 reactions and 9 genes.
The model file names no subsystems; reactions are grouped by the subsystem or pathway that their identifiers have in BiGG, VMH, KEGG or MetaCyc, so a group may be only a fragment of its pathway.

- NADP+ + D-Serine <=> 2-Aminomalonate semialdehyde + H+ + NADPH in the cytosol. D-serine dehydrogenase, encoded by WP_027001629.1.
- NADP+ + L-Serine <=> 2-Aminomalonate semialdehyde + H+ + NADPH in the cytosol. L-serine dehydrogenase (EC 1.1.1.276), encoded by WP_027001629.1.
- L-Serine + 5,6,7,8-Tetrahydrofolate <=> Glycine + H2O + 5,10-Methylenetetrahydrofolate in the cytosol. Glycine hydroxymethyltransferase, reversible (EC 2.1.2.1), encoded by WP_035758142.1.
- Acetyl-CoA + Glycine <=> L-2-Amino-3-oxobutanoate + CoA in the cytosol. Glycine C-acetyltransferase (EC 2.3.1.37), encoded by WP_027003197.1 or WP_027003426.1.
- ATP + (R)-Glycerate => D-Glycerate 2-phosphate + ADP + H+ in the cytosol. Glycerate kinase (EC 2.7.1.31), no gene assigned.
- 3-Phospho-D-glycerate + NAD+ => 3-Phosphohydroxypyruvate + H+ + NADH in the cytosol. Phosphoglycerate dehydrogenase (EC 1.1.1.95), encoded by WP_027001462.1 or WP_027003359.1.
- 3-Phosphohydroxypyruvate + L-Glutamate => 2-Oxoglutarate + O-Phospho-L-serine in the cytosol. Phosphoserine transaminase (EC 2.6.1.52), encoded by WP_027004046.1.
- L-Serine => Ammonium + Pyruvate in the cytosol. L-serine deaminase (EC 4.3.1.19), encoded by WP_027003745.1 and WP_086047773.1.